Detoxification of Reactive Oxygen Species

Organism: Sus scrofa
Source: Reactome R-SSC-3299685; GO: cellular response to oxidative stress (GO:0034599)

Inferred computationally, by protein orthology, from the curated human pathway; names of forms and residue numbers follow that pathway's proteins.

PMID: 22286106, 20064600, 23268465, 19061483, 21375475, 22196163, 21453242, 23469953, 21473702

Parent pathway: Cellular response to chemical stress

Steps, following the curated links (steps without a link are placed after those that make their inputs):

Step 1: SOD1:Zn2+ apoenzyme binds CCS:Zn2+:2xCu1+
Inputs: CCS:Zn2+:2xCu1+ dimer + 2 SOD1:Zn2+
Outputs: 2xSOD1:CCS:Zn2+:2xCu1+ dimer
Takes place in: cytosol
Where:
  CCS:Zn2+:2xCu1+ dimer = complex of 2 CCS:Zn2+:2xCu1+
  CCS:Zn2+:2xCu1+ = complex of CCS {L-cystine (cross-link) at 141}, 2 Cu1+, Zn2+
  Cu1+ = copper(1+)
  SOD1:Zn2+ = complex of Zn2+, SOD1
  2xSOD1:CCS:Zn2+:2xCu1+ dimer = complex of CCS:Zn2+:2xCu1+ dimer, 2 SOD1:Zn2+
PMID: 18703498, 9726962, 22869735, 15064408, 9295278, 16880213, 11018045
Followed by: step 2

Step 2: 2xSOD1:CCS:Zn2+:2xCu1+ dimer dissociates
Inputs: 2xSOD1:CCS:Zn2+:2xCu1+ dimer
Outputs: 2 CCS:Zn2+:2xCu1+:SOD1:Zn2+
Takes place in: cytosol
Where:
  CCS:Zn2+:2xCu1+:SOD1:Zn2+ = complex of CCS:Zn2+:2xCu1+, SOD1:Zn2+
PMID: 18703498, 9726962, 22869735, 15064408, 9295278, 16880213, 11018045
Followed by: step 3

Step 3: CCS transfers Cu to SOD1 and oxidizes cysteine residues in SOD1
Inputs: 2 CCS:Zn2+:2xCu1+:SOD1:Zn2+
Outputs: CCS:Zn2+:Cu1+ dimer + 2xHC-SOD1:Zn2+:Cu2+ dimer
Takes place in: cytosol
Catalyst: CCS:Zn2+:2xCu1+:SOD1:Zn2+, superoxide dismutase copper chaperone activity (active unit: CCS {L-cystine (cross-link) at 141})
Where:
  CCS:Zn2+:Cu1+ dimer = complex of 2 CCS:Zn2+:Cu1+
  CCS:Zn2+:Cu1+ = complex of CCS {L-cystine (cross-link) at 141}, Cu1+, Zn2+
  2xHC-SOD1:Zn2+:Cu2+ dimer = complex of 2 2xHC-SOD1:Zn2+:Cu2+
  2xHC-SOD1:Zn2+:Cu2+ = complex of Zn2+, Cu2+, 2xHC-SOD1
  2xHC-SOD1: with L-cystine (cross-link) at 57
PMID: 18703498, 9726962, 22869735, 19542232, 15064408, 9295278, 16880213, 11018045
Followed by: step 4

Step 4: SOD1 catalyzes 2H+ + 2O2.- => O2 + H2O2 (cytosol)
Inputs: 2 O2.- + 2 H+
Outputs: O2 + H2O2
Takes place in: cytosol
Catalyst: 2xHC-SOD1:Zn2+:Cu2+ dimer, superoxide dismutase activity (EC 1.15.1.1)
Where:
  O2.- = superoxide
PMID: 3532102, 20690882, 5389100, 7021796
Followed by: step 5, step 11, step 7, step 6

Step 5: PRDX6:GSTP1 catalyzes 2 glutathione, reduced + H2O2 => glutathione, oxidized + 2 H2O
Inputs: H2O2 + 2 GSH
Outputs: GSSG + 2 H2O
Takes place in: cytosol
Catalyst: PRDX6:GSTP1, glutathione peroxidase activity (EC 1.11.1.9)
Where:
  GSH = glutathionate(1-)
  GSSG = glutathione disulfide(2-)
  PRDX6:GSTP1 = complex of PRDX6, LOC100739163
PMID: 23164639, 18358825, 16401067

Step 6: GPX2 catalyzes 2 glutathione, reduced + H2O2 => glutathione, oxidized + 2 H2O
Inputs: H2O2 + 2 GSH
Outputs: GSSG + 2 H2O
Takes place in: cytosol
Catalyst: GPX2 tetramer, glutathione peroxidase activity (EC 1.11.1.9)
Where:
  GPX2 tetramer = complex of 4 L-selenocysteine-residue-GPX2 homologue A0A8D1KQS4
  L-selenocysteine-residue-GPX2 homologue A0A8D1KQS4: with L-selenocysteine residue at 40
PMID: 8428933

Step 7: PRDX1,2,5 catalyze TXN reduced + H2O2 => TXN oxidized + 2H2O
Inputs: H2O2 + Homologues of TXN
Outputs: 2 H2O + Homologues of 2xHC-TXN
Takes place in: cytosol
Catalyst: PRDX1,2,5, thioredoxin peroxidase activity (EC 1.11.1)
Where:
  Homologues of TXN = any of A0A287BCA6, TXN
  Homologues of 2xHC-TXN = any of A0A287BCA6 {L-cystine (cross-link) at 32}, 2xHC-TXN
  2xHC-TXN: with L-cystine (cross-link) at 32
  PRDX1,2,5 = any of PRDX1 dimer, PRDX2 dimer, PRDX5
  PRDX1 dimer = complex of 2 PRDX1
  PRDX2 dimer = complex of 2 PRDX2
PMID: 17519234, 10514471, 21385867
Leads on, in another pathway, to: PRDX1 overoxidizes (in TP53 Regulates Metabolic Genes)

Step 8: SOD2 catalyzes 2H+ + 2O2.- => O2 + H2O2 (mitochondrial matrix)
Inputs: 2 H+ + 2 O2.-
Outputs: O2 + H2O2
Takes place in: mitochondrial matrix
Catalyst: SOD2 tetramer, superoxide dismutase activity (EC 1.15.1.1)
Where:
  SOD2 tetramer = complex of 4 SOD2:Mn2+
  SOD2:Mn2+ = complex of Mn2+, SOD2
PMID: 9369223, 1668270, 2071038, 11912930, 15317809, 8663465, 7021796, 16615992
Followed by: step 14, step 9

Step 9: GPX1 catalyzes 2 glutathione, reduced + H2O2 => glutathione, oxidized + 2 H2O
Inputs: 2 GSH + H2O2
Outputs: GSSG + 2 H2O
Takes place in: mitochondrial matrix
Catalyst: GPX1 tetramer, glutathione peroxidase activity (EC 1.11.1.9)
Where:
  GPX1 tetramer = complex of 4 L-selenoC49-GPX1 homologue A0A4X1SUH2
  L-selenoC49-GPX1 homologue A0A4X1SUH2: with L-selenocysteine residue at 49
PMID: 10833429, 25047527, 10919671, 12398934, 12829378, 23152058
Followed by: step 12

Step 10: glutathione disulfide + NADPH + H(+) => 2 glutathione + NADP(+)
Inputs: GSSG + H+ + NADPH
Outputs: 2 GSH + NADP+
Takes place in: cytosol
Catalyst: GSR-2:FAD dimer, glutathione-disulfide reductase (NADPH) activity (EC 1.8.1.7)
Where:
  GSR-2:FAD dimer = complex of 2 FAD(3-), 2 GSR-2
PMID: 947404, 14086726
Follows, from another pathway: G6PD multimers dehydrogenate G6P (in TP53 Regulates Metabolic Genes); PGD decarboxylates 6-phospho-D-gluconate (in Pentose phosphate pathway); (protein)-disulfide + 2 glutathione => (protein)-dithiol + glutathione disulfide (in Interconversion of nucleotide di- and triphosphates); GSTO dimers reduce DeHA to AscH- (in Vitamin C (ascorbate) metabolism)
Followed by: step 11

Step 11: 2 glutathione, reduced + H2O2 => glutathione, oxidized + 2 H2O
Inputs: H2O2 + 2 GSH
Outputs: GSSG + 2 H2O
Takes place in: cytosol
Catalyst: GPX1 tetramer, glutathione peroxidase activity (EC 1.11.1.9)
PMID: 807573, 3457020, 20070187, 8428933
Follows, from another pathway: XDH oxidizes hypoxanthine to form xanthine (in Purine catabolism); XDH oxidizes xanthine to form urate (in Purine catabolism)

Step 12: GSR catalyzes glutathione (oxidized) + NADPH + H+ => 2 glutathione (reduced) + NADP+
Inputs: GSSG + NADPH + H+
Outputs: 2 GSH + NADP+
Takes place in: mitochondrial matrix
Catalyst: GSR dimer, glutathione-disulfide reductase (NADPH) activity (EC 1.8.1.7)
Where:
  GSR dimer = complex of 2 GSR holoenzyme
  GSR holoenzyme = complex of GSR-1, FAD
PMID: 18638483

Step 13: GPX5,6 reduce H2O2 to H2O
Inputs: 2 H2O2 + 2 GSH
Outputs: 2 H2O + GSSG
Takes place in: extracellular region
Catalyst: GPX5, (GPX6), glutathione peroxidase activity (EC 1.11.1.9)
Where:
  GPX5, (GPX6) = any of GPX5, GPX6
PMID: 9639555

Step 14: PRDX3,5 catalyze TXN2 reduced + H2O2 => TXN2 oxidized + 2H2O
Inputs: TXN2 + H2O2
Outputs: 2xHC-TXN2 + 2 H2O
Takes place in: mitochondrial matrix
Catalyst: PRDX3,5, thioredoxin peroxidase activity (EC 1.11.1)
Where:
  2xHC-TXN2: with L-cystine (cross-link) at 90
  PRDX3,5 = any of PRDX3 dodecamer, PRDX5-1
  PRDX3 dodecamer = complex of 6 PRDX3 dimer
  PRDX3 dimer = complex of 2 PRDX3
PMID: 10514471, 21385867, 17707404, 11518528, 15046979, 10521424

Step 15: Secretion of SOD3
Inputs: SOD3 tetramer [Golgi lumen]
Outputs: SOD3 tetramer [extracellular region]
Where:
  SOD3 tetramer = complex of 4 SOD3:Cu2+:Zn2+
  SOD3:Cu2+:Zn2+ = complex of SOD3, Zn2+, Cu2+
PMID: 15044467, 8379940, 8452552
Followed by: step 16

Step 16: SOD3 catalyzes 2H+ + 2O2.- => O2 + H2O2 (extracellular)
Inputs: 2 O2.- + 2 H+
Outputs: O2 + H2O2
Takes place in: extracellular region
Catalyst: SOD3 tetramer, superoxide dismutase activity (EC 1.15.1.1)
PMID: 6961438, 7172448
Followed by: step 17

Step 17: GPX3 catalyzes 2 glutathione, reduced + H2O2 => glutathione, oxidized + 2 H2O
Inputs: H2O2 + 2 GSH
Outputs: 2 H2O + GSSG
Takes place in: extracellular region
Catalyst: GPX3 tetramer, glutathione peroxidase activity (EC 1.11.1.9)
Where:
  GPX3 tetramer = complex of 4 L-selenoC73-GPX3
  L-selenoC73-GPX3: with L-selenocysteine residue at 73
PMID: 19219623, 3693360, 3619451, 18936159

Step 18: NUDT2 hydrolyses GP4G to GTP, GMP
Inputs: GP4G + H2O
Outputs: GMP + GTP
Takes place in: mitochondrial matrix
Catalyst: NUDT2, bis(5'-nucleosyl)-tetraphosphatase (asymmetrical) activity (EC 3.6.1.17)
Where:
  GP4G = P(1),P(4)-bis(5'-guanosyl) tetraphosphate
  GMP = guanosine 5'-monophosphate(2-)
PMID: 7487923, 15596429

Step 19: NOX2 generates superoxide from oxygen
Inputs: 2 O2 + NADPH
Outputs: 2 O2.- + H+ + NADP+
Takes place in: cytosol
Catalyst: NOX2 complex [phagocytic vesicle membrane], superoxide-generating NAD(P)H oxidase activity (EC 1.6.3)
Where:
  NOX2 complex = complex of NCF2, NCF1, NCF4, Cytochrome b-245
  Cytochrome b-245 = complex of CYBA, ferroheme, K7GKS3, FAD(3-)
  ferroheme = ferroheme b(2-)
PMID: 1763037, 10029572

Step 20: SOD1 catalyzes 2H+ + O2.- => O2 + H2O2 (mitochondrial intermembrane space)
Inputs: 2 O2- + 2 H+
Outputs: O2 + H2O2
Takes place in: mitochondrial intermembrane space
Catalyst: SOD1 dimer, superoxide dismutase activity (EC 1.15.1.1)
Where:
  O2- = superoxide
  SOD1 dimer = complex of 2 SOD1:Zn2+:Cu2+
  SOD1:Zn2+:Cu2+ = complex of Cu2+, Zn2+, 2xHC-SOD1
PMID: 11507097, 11886899, 21393238

Step 21: 2 H2O2 => O2 + 2 H2O
Inputs: 2 H2O2
Outputs: O2 + 2 H2O
Takes place in: peroxisomal matrix
Catalyst: CAT tetramer, catalase activity (EC 1.11.1.6)
Where:
  CAT tetramer = complex of 4 catalase holoenzyme monomer
  catalase holoenzyme monomer = complex of heme, NADPH, CAT
  heme = ferroheme b(2-)
PMID: 10656833, 1999334
Follows, from another pathway: XDH oxidizes hypoxanthine to form xanthine (in Purine catabolism); XDH oxidizes xanthine to form urate (in Purine catabolism); glycine + O2 => glyoxylate + H2O2 + NH4+ (in Glyoxylate metabolism and glycine degradation); glycolate + O2 => glyoxylate + H2O2 (in Glyoxylate metabolism and glycine degradation); Conversion of glyoxylate to oxalate (in Glyoxylate metabolism and glycine degradation)

Step 22: PRDX5 reduces peroxynitrite to nitrite using TXN
Inputs: ONOO- + Homologues of TXN
Outputs: Nitrite + H2O + Homologues of 2xHC-TXN
Takes place in: cytosol
Catalyst: PRDX5, thioredoxin peroxidase activity (EC 1.11.1)
Where:
  ONOO- = peroxynitrite
PMID: 15280035

Step 23: GPX7,8 catalyze peroxidation of P4HB (PDI)
Inputs: H2O2 + P4HB
Outputs: 2 H2O + HC53,56-P4HB
Takes place in: endoplasmic reticulum lumen
Catalyst: ERO1L:GPX7,8, peroxidase activity (active unit: GPX7,8) (EC 1.11.1.7)
Where:
  HC53,56-P4HB: with L-cystine (cross-link) at 53
  ERO1L:GPX7,8 = complex of Homologues of ERO1L, GPX7,8
  Homologues of ERO1L = any of ERO1L (ERO1A)
  GPX7,8 = any of GPX7, GPX8
PMID: 23454490, 21215271

Step 24: PRDX5 reduces peroxynitrite to nitrite using TXN2
Inputs: TXN2 + ONOO-
Outputs: Nitrite + 2xHC-TXN2 + H2O
Takes place in: mitochondrial matrix
Catalyst: PRDX5-1, thioredoxin peroxidase activity (EC 1.11.1)
PMID: 15280035, 12446202

Step 25: NOX4, NOX5 reduce O2 to O2.-
Inputs: 2 O2 + NADPH
Outputs: 2 O2.- + H+ + NADP+
Takes place in: cytosol
Catalyst: NOX4, NOX5 [endoplasmic reticulum membrane], superoxide-generating NAD(P)H oxidase activity (EC 1.6.3)
Where:
  NOX4, NOX5 = any of NOX5, NOX4:CYBA:CYBB
  NOX4:CYBA:CYBB = complex of CYBA, K7GKS3, NOX4
PMID: 17275676, 15927447

Step 26: Superoxide reduces cytochrome c
Inputs: O2- [mitochondrial intermembrane space] + Homologues of Cytochrome c (oxidised) [mitochondrial inner membrane]
Outputs: Homologues of Cytochrome c (reduced) [mitochondrial inner membrane] + O2 [mitochondrial intermembrane space]
Where:
  Homologues of Cytochrome c (oxidised) = any of Cytochrome c (oxidised) homologue A0A286ZQJ2, Cytochrome c (oxidised) homologue A0A4X1TZ73, LOC100522842 {heme-bis-L-cysteine at 15, heme-bis-L-cysteine at 18}, Cytochrome c (oxidised) homologue A0A8W4FDZ8, Cytochrome c (oxidised) homologue A0A8W4FGL8, LOC100621347 {heme-bis-L-cysteine at 15, heme-bis-L-cysteine at 18}, Cytochrome c (oxidised) homologue F1RHI4, Cytochrome c (oxidised) homologue I3LCB9, LOC100519295 {heme-bis-L-cysteine at 15, heme-bis-L-cysteine at 18}, Cytochrome c (oxidised) (CYCS)
  Cytochrome c (oxidised) homologue A0A286ZQJ2: with heme-bis-L-cysteine at 15, heme-bis-L-cysteine at 18
  Cytochrome c (oxidised) homologue A0A4X1TZ73: with heme-bis-L-cysteine at 15, heme-bis-L-cysteine at 18
  Cytochrome c (oxidised) homologue A0A8W4FDZ8: with heme-bis-L-cysteine at 15, heme-bis-L-cysteine at 18
  Cytochrome c (oxidised) homologue A0A8W4FGL8: with heme-bis-L-cysteine at 15, heme-bis-L-cysteine at 18
  Cytochrome c (oxidised) homologue F1RHI4: with heme-bis-L-cysteine at 15, heme-bis-L-cysteine at 18
  Cytochrome c (oxidised) homologue I3LCB9: with heme-bis-L-cysteine at 15, heme-bis-L-cysteine at 18
  Cytochrome c (oxidised) (CYCS): with heme-bis-L-cysteine at 15, heme-bis-L-cysteine at 18
  Homologues of Cytochrome c (reduced) = any of Cytochrome c (reduced) homologue A0A286ZQJ2, Cytochrome c (reduced) homologue A0A4X1TZ73, LOC100522842 {heme-bis-L-cysteine at 15, heme-bis-L-cysteine at 18}, Cytochrome c (reduced) homologue A0A8W4FDZ8, Cytochrome c (reduced) homologue A0A8W4FGL8, LOC100621347 {heme-bis-L-cysteine at 15, heme-bis-L-cysteine at 18}, Cytochrome c (reduced) homologue F1RHI4, Cytochrome c (reduced) homologue I3LCB9, LOC100519295 {heme-bis-L-cysteine at 15, heme-bis-L-cysteine at 18}, Cytochrome c (reduced) (CYCS)
  Cytochrome c (reduced) homologue A0A286ZQJ2: with heme-bis-L-cysteine at 15, heme-bis-L-cysteine at 18
  Cytochrome c (reduced) homologue A0A4X1TZ73: with heme-bis-L-cysteine at 15, heme-bis-L-cysteine at 18
  Cytochrome c (reduced) homologue A0A8W4FDZ8: with heme-bis-L-cysteine at 15, heme-bis-L-cysteine at 18
  Cytochrome c (reduced) homologue A0A8W4FGL8: with heme-bis-L-cysteine at 15, heme-bis-L-cysteine at 18
  Cytochrome c (reduced) homologue F1RHI4: with heme-bis-L-cysteine at 15, heme-bis-L-cysteine at 18
  Cytochrome c (reduced) homologue I3LCB9: with heme-bis-L-cysteine at 15, heme-bis-L-cysteine at 18
  Cytochrome c (reduced) (CYCS): with heme-bis-L-cysteine at 15, heme-bis-L-cysteine at 18
PMID: 11139407, 60, 15317809, 23455484, 6286671, 10982

Participating genes (42): A0A286ZQJ2, A0A287BCA6, A0A4X1SUH2, A0A4X1TZ73, A0A8D1KQS4, A0A8W4FDZ8, A0A8W4FGL8, CAT, CCS, CYBA, CYCS, ERO1A, F1RHI4, GPX3, GPX5, GPX6, GPX7, GPX8, GSR, I3LCB9, K7GKS3, LOC100519295, LOC100522842, LOC100621347, LOC100739163, NCF1, NCF2, NCF4, NOX4, NOX5, NUDT2, P4HB, PRDX1, PRDX2, PRDX3, PRDX5, PRDX6, SOD1, SOD2, SOD3, TXN, TXN2